Organism: Corallincola holothuriorum. Proteins placed by automatic annotation (unreviewed entries).

Sub-pathway: L-threonine from L-aspartate
Step 1 of 5: aspartate kinase (EC 2.7.2.4). Genes: DU002_05280 (A0A368NPQ2)
  L-aspartate + ATP = 4-phospho-L-aspartate + ADP [RHEA:23776]
Step 1 of 5: aspartate kinase (EC 2.7.2.4); homoserine dehydrogenase (EC 1.1.1.3). Genes: DU002_16895 (A0A368N6G4), DU002_04890 (A0A368NML0)
  L-aspartate + ATP = 4-phospho-L-aspartate + ADP [RHEA:23776]
  L-homoserine + NAD(+) = L-aspartate 4-semialdehyde + NADH + H(+) [RHEA:15757]
  L-homoserine + NADP(+) = L-aspartate 4-semialdehyde + NADPH + H(+) [RHEA:15761]
Step 2 of 5: aspartate-semialdehyde dehydrogenase (EC 1.2.1.11). Genes: asd (DU002_02240, A0A368NSW0)
  L-aspartate 4-semialdehyde + phosphate + NADP(+) = 4-phospho-L-aspartate + NADPH + H(+) [RHEA:24284]
Step 4 of 5: homoserine kinase (EC 2.7.1.39). Genes: thrB (DU002_04895, A0A368NN22)
  L-homoserine + ATP = O-phospho-L-homoserine + ADP + H(+) [RHEA:13985]
Step 5 of 5: threonine synthase (EC 4.2.3.1). Genes: DU002_04900 (A0A368NQQ1)
  O-phospho-L-homoserine + H2O = L-threonine + phosphate [RHEA:10840]

Pathway: L-threonine biosynthesis (amino-acid biosynthesis) in Corallincola holothuriorum.
